# Nicotinate and nicotinamide metabolism - Xanthomonas prunicola
KEGG pathway xpr00760
Organism: Xanthomonas prunicola (Prokaryotes > Bacteria > other Gammaproteobacteria > Xanthomonas)
Genes are placed on KEGG's reference pathway by orthology. The organism may not use every step.
Class: Metabolism > Metabolism of cofactors and vitamins

NAD biosynthesis, aspartate => quinolinate => NAD (module M00115, partly present):
Step 1: L-Aspartate => Iminoaspartate. Reaction R00481 or R07410 or R07407. No gene is listed for this step.
Step 2: Iminoaspartate => Quinolinate. Reaction R04292. No gene is listed for this step.
Step 3: Quinolinate => Nicotinate D-ribonucleotide. Nicotinate D-ribonucleotide + Diphosphate + CO2 <=> Quinolinate + 5-Phospho-alpha-D-ribose 1-diphosphate (R03348, EC 2.4.2.19). Catalysed by nicotinate-nucleotide pyrophosphorylase (carboxylating): nadC (MUG10_18485).
Step 4: Nicotinate D-ribonucleotide <=> Deamino-NAD+. ATP + Nicotinate D-ribonucleotide <=> Diphosphate + Deamino-NAD+ (R03005, EC 2.7.7.1, 2.7.7.18). Catalysed by nicotinate-nucleotide adenylyltransferase: nadD (MUG10_17965); bifunctional NMN adenylyltransferase/nudix hydrolase: MUG10_06785.
Step 5: Deamino-NAD+ => NAD+. ATP + Deamino-NAD+ + L-Glutamine + H2O <=> AMP + Diphosphate + NAD+ + L-Glutamate (R00257, EC 6.3.5.1). Catalysed by NAD+ synthase (glutamine-hydrolysing): MUG10_15725.

Further reactions:
* Succinate semialdehyde => Succinate. Succinate semialdehyde + NAD+ + H2O <=> Succinate + NADH + H+ (R00713, EC 1.2.1.16). Catalysed by succinate-semialdehyde dehydrogenase / glutarate-semialdehyde dehydrogenase: MUG10_19345.
* Succinate semialdehyde => Succinate. Succinate semialdehyde + NADP+ + H2O <=> Succinate + NADPH + H+ (R00714, EC 1.2.1.16, 1.2.1.79). Catalysed by succinate-semialdehyde dehydrogenase / glutarate-semialdehyde dehydrogenase: MUG10_19345.
* Nicotinate D-ribonucleotide <=> Nicotinate. Nicotinate D-ribonucleotide + Diphosphate + ADP + Orthophosphate <=> Nicotinate + 5-Phospho-alpha-D-ribose 1-diphosphate + ATP + H2O + H+ (R01724, EC 6.3.4.21). Catalysed by nicotinate phosphoribosyltransferase: pncB (MUG10_06345).
* Nicotinate D-ribonucleotide => Nicotinate D-ribonucleoside. Nicotinate D-ribonucleotide + H2O <=> Nicotinate D-ribonucleoside + Orthophosphate (R03346, EC 3.1.3.5). Catalysed by 5'-nucleotidase: MUG10_01430; 5'/3'-nucleotidase: surE (MUG10_00355).
* Deamino-NAD+ => Nicotinate D-ribonucleotide. Deamino-NAD+ + H2O <=> AMP + Nicotinate D-ribonucleotide (R03004, EC 3.6.1.22, 3.6.1.9). Catalysed by NAD+ diphosphatase: nudC (MUG10_07760); nucleoside triphosphate diphosphatase: mazG (MUG10_16535).
* NAD+ => Nicotinamide D-ribonucleotide. NAD+ + H2O <=> AMP + Nicotinamide D-ribonucleotide (R00103, EC 3.6.1.22, 3.6.1.9). Catalysed by NAD+ diphosphatase: nudC; nucleoside triphosphate diphosphatase: mazG.
* Nicotinamide D-ribonucleotide <=> NAD+. ATP + Nicotinamide D-ribonucleotide <=> Diphosphate + NAD+ (R00137, EC 2.7.7.1, 2.7.7.18). Catalysed by nicotinate-nucleotide adenylyltransferase: nadD; bifunctional NMN adenylyltransferase/nudix hydrolase: MUG10_06785.
* NAD+ => NADP+. ATP + NAD+ <=> ADP + NADP+ (R00104, EC 2.7.1.23). Catalysed by NAD+ kinase: MUG10_01435.
* NAD+ <=> NADP+. NADPH + NAD+ + H+ <=> NADP+ + NADH + H+ (R13176, EC 7.1.1.1). Catalysed by proton-translocating NAD(P)+ transhydrogenase subunit alpha: MUG10_05460, MUG10_05480; proton-translocating NAD(P)+ transhydrogenase subunit beta: MUG10_05455.
* Nicotinamide D-ribonucleotide <=> Nicotinamide. Nicotinamide D-ribonucleotide + Diphosphate <=> Nicotinamide + 5-Phospho-alpha-D-ribose 1-diphosphate (R01271, EC 2.4.2.12). Catalysed by nicotinamide phosphoribosyltransferase: MUG10_06780.
* Nicotinamide D-ribonucleotide => Nicotinate D-ribonucleotide. Nicotinamide D-ribonucleotide + H2O <=> Nicotinate D-ribonucleotide + Ammonia (R02322, EC 3.5.1.42). Catalysed by nicotinamide-nucleotide amidase: MUG10_00295.
* Nicotinamide D-ribonucleotide => Nicotinamide-beta-riboside. Nicotinamide D-ribonucleotide + H2O <=> Nicotinamide-beta-riboside + Orthophosphate (R02323, EC 3.1.3.5). Catalysed by 5'-nucleotidase: MUG10_01430; 5'/3'-nucleotidase: surE.
